LOC104104562 targets (part 5 of 6)
Nicotiana tomentosiformis, PlantRegMap

Genes with the motif in their promoter, continued:
LOC104109962, LOC104109966, LOC104109967, LOC104109970, LOC104109971, LOC104109973, LOC104109975, LOC104109976, LOC104109978, LOC104109988, LOC104109993, LOC104109994, LOC104109996, LOC104109997, LOC104110004, LOC104110008, LOC104110014, LOC104110017, LOC104110022, LOC104110023, LOC104110025, LOC104110026, LOC104110028, LOC104110030, LOC104110032,
LOC104110033, LOC104110036, LOC104110043, LOC104110044, LOC104110057, LOC104110059, LOC104110060, LOC104110066, LOC104110081, LOC104110101, LOC104110103, LOC104110108, LOC104110109, LOC104110113, LOC104110114, LOC104110118, LOC104110120, LOC104110137, LOC104110141, LOC104110146, LOC104110148, LOC104110151, LOC104110152, LOC104110153, LOC104110155,
LOC104110158, LOC104110159, LOC104110162, LOC104110164, LOC104110165, LOC104110168, LOC104110170, LOC104110173, LOC104110178, LOC104110179, LOC104110183, LOC104110184, LOC104110186, LOC104110188, LOC104110189, LOC104110191, LOC104110193, LOC104110197, LOC104110201, LOC104110215, LOC104110228, LOC104110236, LOC104110240, LOC104110244, LOC104110246,
LOC104110249, LOC104110260, LOC104110263, LOC104110269, LOC104110270, LOC104110272, LOC104110276, LOC104110279, LOC104110288, LOC104110292, LOC104110293, LOC104110297, LOC104110299, LOC104110301, LOC104110303, LOC104110311, LOC104110315, LOC104110322, LOC104110323, LOC104110326, LOC104110329, LOC104110330, LOC104110334, LOC104110336, LOC104110339,
LOC104110346, LOC104110350, LOC104110354, LOC104110357, LOC104110358, LOC104110364, LOC104110367, LOC104110378, LOC104110382, LOC104110384, LOC104110388, LOC104110390, LOC104110393, LOC104110398, LOC104110399, LOC104110404, LOC104110413, LOC104110414, LOC104110421, LOC104110425, LOC104110433, LOC104110437, LOC104110440, LOC104110446, LOC104110454,
LOC104110459, LOC104110464, LOC104110466, LOC104110473, LOC104110474, LOC104110482, LOC104110484, LOC104110488, LOC104110492, LOC104110494, LOC104110498, LOC104110502, LOC104110504, LOC104110506, LOC104110507, LOC104110508, LOC104110511, LOC104110519, LOC104110521, LOC104110522, LOC104110527, LOC104110528, LOC104110530, LOC104110531, LOC104110541,
LOC104110542, LOC104110543, LOC104110545, LOC104110546, LOC104110552, LOC104110555, LOC104110556, LOC104110557, LOC104110558, LOC104110559, LOC104110564, LOC104110565, LOC104110570, LOC104110571, LOC104110578, LOC104110579, LOC104110580, LOC104110583, LOC104110599, LOC104110600, LOC104110602, LOC104110603, LOC104110604, LOC104110609, LOC104110613,
LOC104110614, LOC104110615, LOC104110621, LOC104110626, LOC104110628, LOC104110631, LOC104110633, LOC104110636, LOC104110642, LOC104110643, LOC104110644, LOC104110646, LOC104110647, LOC104110649, LOC104110655, LOC104110657, LOC104110660, LOC104110661, LOC104110663, LOC104110665, LOC104110666, LOC104110667, LOC104110670, LOC104110671, LOC104110684,
LOC104110685, LOC104110686, LOC104110689, LOC104110691, LOC104110696, LOC104110699, LOC104110701, LOC104110702, LOC104110705, LOC104110707, LOC104110712, LOC104110713, LOC104110716, LOC104110719, LOC104110720, LOC104110723, LOC104110724, LOC104110727, LOC104110730, LOC104110733, LOC104110735, LOC104110743, LOC104110744, LOC104110757, LOC104110758,
LOC104110761, LOC104110764, LOC104110766, LOC104110776, LOC104110779, LOC104110780, LOC104110784, LOC104110785, LOC104110788, LOC104110792, LOC104110796, LOC104110799, LOC104110802, LOC104110804, LOC104110808, LOC104110809, LOC104110810, LOC104110817, LOC104110818, LOC104110819, LOC104110822, LOC104110823, LOC104110825, LOC104110833, LOC104110841,
LOC104110845, LOC104110847, LOC104110856, LOC104110857, LOC104110859, LOC104110863, LOC104110864, LOC104110866, LOC104110869, LOC104110876, LOC104110877, LOC104110886, LOC104110890, LOC104110891, LOC104110892, LOC104110896, LOC104110898, LOC104110903, LOC104110908, LOC104110915, LOC104110920, LOC104110923, LOC104110932, LOC104110937, LOC104110938,
LOC104110939, LOC104110940, LOC104110941, LOC104110942, LOC104110948, LOC104110950, LOC104110951, LOC104110956, LOC104110959, LOC104110962, LOC104110967, LOC104110976, LOC104110977, LOC104110979, LOC104110982, LOC104110987, LOC104110991, LOC104110993, LOC104110998, LOC104111000, LOC104111001, LOC104111005, LOC104111006, LOC104111008, LOC104111009,
LOC104111011, LOC104111015, LOC104111020, LOC104111023, LOC104111024, LOC104111032, LOC104111040, LOC104111044, LOC104111047, LOC104111048, LOC104111050, LOC104111053, LOC104111054, LOC104111058, LOC104111061, LOC104111065, LOC104111067, LOC104111072, LOC104111074, LOC104111088, LOC104111093, LOC104111094, LOC104111100, LOC104111103, LOC104111104,
LOC104111106, LOC104111109, LOC104111112, LOC104111113, LOC104111125, LOC104111126, LOC104111127, LOC104111132, LOC104111134, LOC104111136, LOC104111138, LOC104111142, LOC104111146, LOC104111149, LOC104111153, LOC104111160, LOC104111162, LOC104111163, LOC104111168, LOC104111171, LOC104111174, LOC104111182, LOC104111184, LOC104111185, LOC104111188,
LOC104111195, LOC104111207, LOC104111208, LOC104111211, LOC104111214, LOC104111217, LOC104111219, LOC104111220, LOC104111224, LOC104111226, LOC104111227, LOC104111231, LOC104111240, LOC104111241, LOC104111243, LOC104111246, LOC104111252, LOC104111253, LOC104111255, LOC104111256, LOC104111258, LOC104111261, LOC104111266, LOC104111271, LOC104111272,
LOC104111273, LOC104111279, LOC104111280, LOC104111281, LOC104111289, LOC104111291, LOC104111292, LOC104111295, LOC104111302, LOC104111303, LOC104111308, LOC104111309, LOC104111315, LOC104111319, LOC104111321, LOC104111322, LOC104111326, LOC104111338, LOC104111345, LOC104111346, LOC104111347, LOC104111350, LOC104111358, LOC104111361, LOC104111364,
LOC104111375, LOC104111385, LOC104111386, LOC104111396, LOC104111397, LOC104111398, LOC104111404, LOC104111406, LOC104111411, LOC104111412, LOC104111413, LOC104111416, LOC104111417, LOC104111425, LOC104111429, LOC104111435, LOC104111443, LOC104111445, LOC104111447, LOC104111452, LOC104111456, LOC104111461, LOC104111465, LOC104111470, LOC104111472,
LOC104111474, LOC104111479, LOC104111480, LOC104111481, LOC104111487, LOC104111490, LOC104111493, LOC104111495, LOC104111497, LOC104111506, LOC104111518, LOC104111522, LOC104111523, LOC104111535, LOC104111537, LOC104111539, LOC104111543, LOC104111544, LOC104111552, LOC104111555, LOC104111557, LOC104111558, LOC104111560, LOC104111561, LOC104111566,
LOC104111569, LOC104111574, LOC104111578, LOC104111579, LOC104111580, LOC104111581, LOC104111584, LOC104111591, LOC104111592, LOC104111606, LOC104111614, LOC104111618, LOC104111619, LOC104111629, LOC104111630, LOC104111634, LOC104111637, LOC104111638, LOC104111639, LOC104111640, LOC104111657, LOC104111658, LOC104111660, LOC104111661, LOC104111669,
LOC104111674, LOC104111676, LOC104111681, LOC104111684, LOC104111688, LOC104111689, LOC104111692, LOC104111696, LOC104111698, LOC104111699, LOC104111700, LOC104111701, LOC104111702, LOC104111709, LOC104111712, LOC104111714, LOC104111719, LOC104111720, LOC104111723, LOC104111731, LOC104111735, LOC104111737, LOC104111738, LOC104111739, LOC104111743,
LOC104111749, LOC104111751, LOC104111752, LOC104111754, LOC104111756, LOC104111760, LOC104111762, LOC104111765, LOC104111767, LOC104111772, LOC104111773, LOC104111777, LOC104111793, LOC104111794, LOC104111795, LOC104111799, LOC104111801, LOC104111803, LOC104111804, LOC104111807, LOC104111808, LOC104111809, LOC104111811, LOC104111814, LOC104111822,
LOC104111824, LOC104111825, LOC104111828, LOC104111831, LOC104111833, LOC104111843, LOC104111845, LOC104111846, LOC104111850, LOC104111856, LOC104111864, LOC104111866, LOC104111871, LOC104111876, LOC104111878, LOC104111885, LOC104111886, LOC104111888, LOC104111889, LOC104111895, LOC104111901, LOC104111902, LOC104111904, LOC104111914, LOC104111915,
LOC104111925, LOC104111927, LOC104111936, LOC104111937, LOC104111938, LOC104111940, LOC104111941, LOC104111946, LOC104111954, LOC104111955, LOC104111964, LOC104111966, LOC104111967, LOC104111982, LOC104111985, LOC104111989, LOC104111991, LOC104112013, LOC104112016, LOC104112017, LOC104112021, LOC104112026, LOC104112029, LOC104112040, LOC104112045,
LOC104112048, LOC104112049, LOC104112051, LOC104112053, LOC104112060, LOC104112061, LOC104112062, LOC104112066, LOC104112078, LOC104112081, LOC104112089, LOC104112097, LOC104112098, LOC104112099, LOC104112100, LOC104112101, LOC104112115, LOC104112117, LOC104112118, LOC104112125, LOC104112127, LOC104112128, LOC104112131, LOC104112133, LOC104112150,
LOC104112154, LOC104112157, LOC104112159, LOC104112162, LOC104112167, LOC104112168, LOC104112169, LOC104112170, LOC104112171, LOC104112173, LOC104112176, LOC104112181, LOC104112189, LOC104112196, LOC104112202, LOC104112206, LOC104112211, LOC104112218, LOC104112228, LOC104112236, LOC104112239, LOC104112250, LOC104112253, LOC104112262, LOC104112265,
LOC104112270, LOC104112272, LOC104112278, LOC104112281, LOC104112284, LOC104112291, LOC104112299, LOC104112304, LOC104112309, LOC104112313, LOC104112320, LOC104112322, LOC104112325, LOC104112330, LOC104112332, LOC104112344, LOC104112345, LOC104112348, LOC104112351, LOC104112353, LOC104112354, LOC104112357, LOC104112360, LOC104112361, LOC104112364,
LOC104112365, LOC104112370, LOC104112371, LOC104112376, LOC104112377, LOC104112379, LOC104112381, LOC104112385, LOC104112387, LOC104112392, LOC104112394, LOC104112395, LOC104112396, LOC104112397, LOC104112404, LOC104112407, LOC104112408, LOC104112409, LOC104112410, LOC104112411, LOC104112412, LOC104112416, LOC104112422, LOC104112423, LOC104112425,
LOC104112426, LOC104112428, LOC104112435, LOC104112437, LOC104112442, LOC104112445, LOC104112450, LOC104112455, LOC104112462, LOC104112463, LOC104112464, LOC104112471, LOC104112474, LOC104112483, LOC104112486, LOC104112487, LOC104112489, LOC104112490, LOC104112494, LOC104112497, LOC104112498, LOC104112500, LOC104112501, LOC104112502, LOC104112511,
LOC104112512, LOC104112514, LOC104112518, LOC104112520, LOC104112529, LOC104112530, LOC104112537, LOC104112538, LOC104112540, LOC104112544, LOC104112545, LOC104112547, LOC104112548, LOC104112549, LOC104112550, LOC104112556, LOC104112558, LOC104112562, LOC104112563, LOC104112564, LOC104112565, LOC104112566, LOC104112568, LOC104112572, LOC104112574,
LOC104112576, LOC104112579, LOC104112583, LOC104112589, LOC104112590, LOC104112591, LOC104112592, LOC104112593, LOC104112600, LOC104112601, LOC104112603, LOC104112604, LOC104112607, LOC104112610, LOC104112611, LOC104112613, LOC104112617, LOC104112626, LOC104112629, LOC104112632, LOC104112634, LOC104112637, LOC104112645, LOC104112648, LOC104112652,
LOC104112657, LOC104112674, LOC104112675, LOC104112676, LOC104112678, LOC104112680, LOC104112682, LOC104112685, LOC104112687, LOC104112690, LOC104112695, LOC104112696, LOC104112706, LOC104112708, LOC104112717, LOC104112719, LOC104112728, LOC104112733, LOC104112735, LOC104112746, LOC104112748, LOC104112756, LOC104112759, LOC104112760, LOC104112764,
LOC104112774, LOC104112785, LOC104112786, LOC104112787, LOC104112798, LOC104112799, LOC104112801, LOC104112807, LOC104112809, LOC104112811, LOC104112815, LOC104112817, LOC104112818, LOC104112822, LOC104112824, LOC104112825, LOC104112826, LOC104112827, LOC104112833, LOC104112838, LOC104112846, LOC104112854, LOC104112863, LOC104112866, LOC104112872,
LOC104112873, LOC104112879, LOC104112880, LOC104112882, LOC104112885, LOC104112891, LOC104112894, LOC104112899, LOC104112901, LOC104112902, LOC104112903, LOC104112904, LOC104112909, LOC104112918, LOC104112931, LOC104112942, LOC104112943, LOC104112947, LOC104112949, LOC104112953, LOC104112963, LOC104112966, LOC104112968, LOC104112975, LOC104112977,
LOC104112978, LOC104112979, LOC104112987, LOC104112991, LOC104112992, LOC104112996, LOC104112998, LOC104113002, LOC104113003, LOC104113004, LOC104113005, LOC104113008, LOC104113009, LOC104113010, LOC104113011, LOC104113012, LOC104113015, LOC104113018, LOC104113024, LOC104113027, LOC104113028, LOC104113033, LOC104113036, LOC104113037, LOC104113039,
LOC104113044, LOC104113050, LOC104113051, LOC104113054, LOC104113058, LOC104113059, LOC104113066, LOC104113070, LOC104113078, LOC104113089, LOC104113090, LOC104113099, LOC104113102, LOC104113108, LOC104113111, LOC104113120, LOC104113121, LOC104113123, LOC104113127, LOC104113128, LOC104113134, LOC104113138, LOC104113139, LOC104113140, LOC104113145,
LOC104113147, LOC104113149, LOC104113153, LOC104113159, LOC104113160, LOC104113161, LOC104113172, LOC104113174, LOC104113175, LOC104113179, LOC104113180, LOC104113181, LOC104113189, LOC104113192, LOC104113198, LOC104113199, LOC104113200, LOC104113201, LOC104113208, LOC104113217, LOC104113231, LOC104113232, LOC104113234, LOC104113241, LOC104113248,
LOC104113250, LOC104113258, LOC104113261, LOC104113263, LOC104113266, LOC104113273, LOC104113275, LOC104113280, LOC104113282, LOC104113284, LOC104113285, LOC104113287, LOC104113290, LOC104113296, LOC104113300, LOC104113303, LOC104113308, LOC104113310, LOC104113311, LOC104113316, LOC104113320, LOC104113323, LOC104113324, LOC104113332, LOC104113341,
LOC104113357, LOC104113362, LOC104113367, LOC104113368, LOC104113370, LOC104113375, LOC104113377, LOC104113382, LOC104113383, LOC104113385, LOC104113390, LOC104113393, LOC104113394, LOC104113395, LOC104113398, LOC104113399, LOC104113406, LOC104113407, LOC104113416, LOC104113419, LOC104113420, LOC104113425, LOC104113430, LOC104113442, LOC104113446,
LOC104113457, LOC104113458, LOC104113464, LOC104113465, LOC104113466, LOC104113467, LOC104113468, LOC104113471, LOC104113472, LOC104113474, LOC104113479, LOC104113483, LOC104113491, LOC104113498, LOC104113501, LOC104113502, LOC104113508, LOC104113521, LOC104113522, LOC104113525, LOC104113526, LOC104113527, LOC104113535, LOC104113537, LOC104113544,
LOC104113546, LOC104113548, LOC104113552, LOC104113565, LOC104113566, LOC104113568, LOC104113571, LOC104113573, LOC104113574, LOC104113577, LOC104113583, LOC104113590, LOC104113594, LOC104113596, LOC104113598, LOC104113600, LOC104113603, LOC104113607, LOC104113613, LOC104113614, LOC104113615, LOC104113625, LOC104113627, LOC104113628, LOC104113629,
LOC104113633, LOC104113634, LOC104113639, LOC104113642, LOC104113646, LOC104113652, LOC104113653, LOC104113655, LOC104113660, LOC104113662, LOC104113669, LOC104113671, LOC104113672, LOC104113677, LOC104113682, LOC104113686, LOC104113692, LOC104113694, LOC104113696, LOC104113705, LOC104113713, LOC104113715, LOC104113721, LOC104113723, LOC104113724,
LOC104113727, LOC104113732, LOC104113733, LOC104113736, LOC104113741, LOC104113742, LOC104113746, LOC104113749, LOC104113755, LOC104113758, LOC104113760, LOC104113762, LOC104113763, LOC104113764, LOC104113771, LOC104113785, LOC104113788, LOC104113795, LOC104113802, LOC104113803, LOC104113810, LOC104113812, LOC104113813, LOC104113817, LOC104113818,
LOC104113819, LOC104113821, LOC104113823, LOC104113827, LOC104113833, LOC104113840, LOC104113843, LOC104113846, LOC104113849, LOC104113852, LOC104113855, LOC104113857, LOC104113863, LOC104113865, LOC104113866, LOC104113870, LOC104113873, LOC104113874, LOC104113875, LOC104113877, LOC104113891, LOC104113893, LOC104113901, LOC104113902, LOC104113904,
LOC104113906, LOC104113907, LOC104113911, LOC104113913, LOC104113919, LOC104113927, LOC104113931, LOC104113934, LOC104113936, LOC104113939, LOC104113944, LOC104113951, LOC104113953, LOC104113955, LOC104113956, LOC104113962, LOC104113966, LOC104113970, LOC104113984, LOC104113987, LOC104113994, LOC104114002, LOC104114006, LOC104114007, LOC104114009,
LOC104114011, LOC104114013, LOC104114022, LOC104114026, LOC104114027, LOC104114029, LOC104114031, LOC104114032, LOC104114033, LOC104114034, LOC104114036, LOC104114038, LOC104114040, LOC104114041, LOC104114043, LOC104114046, LOC104114047, LOC104114058, LOC104114069, LOC104114071, LOC104114087, LOC104114094, LOC104114096, LOC104114098, LOC104114105,
LOC104114108, LOC104114109, LOC104114110, LOC104114111, LOC104114116, LOC104114117, LOC104114118, LOC104114119, LOC104114121, LOC104114123, LOC104114126, LOC104114132, LOC104114134, LOC104114137, LOC104114138, LOC104114142, LOC104114144, LOC104114145, LOC104114148, LOC104114152, LOC104114154, LOC104114155, LOC104114156, LOC104114158, LOC104114161,
LOC104114166, LOC104114171, LOC104114173, LOC104114176, LOC104114177, LOC104114181, LOC104114183, LOC104114185, LOC104114186, LOC104114188, LOC104114189, LOC104114200, LOC104114202, LOC104114205, LOC104114207, LOC104114210, LOC104114211, LOC104114213, LOC104114217, LOC104114220, LOC104114222, LOC104114224, LOC104114226, LOC104114228, LOC104114235,
LOC104114238, LOC104114246, LOC104114247, LOC104114249, LOC104114250, LOC104114251, LOC104114255, LOC104114259, LOC104114262, LOC104114263, LOC104114264, LOC104114265, LOC104114268, LOC104114270, LOC104114278, LOC104114279, LOC104114282, LOC104114283, LOC104114288, LOC104114292, LOC104114294, LOC104114295, LOC104114298, LOC104114300, LOC104114301,
LOC104114302, LOC104114305, LOC104114307, LOC104114312, LOC104114314, LOC104114315, LOC104114317, LOC104114320, LOC104114324, LOC104114325, LOC104114327, LOC104114328, LOC104114336, LOC104114341, LOC104114342, LOC104114345, LOC104114346, LOC104114347, LOC104114348, LOC104114353, LOC104114362, LOC104114364, LOC104114366, LOC104114371, LOC104114373,
LOC104114374, LOC104114376, LOC104114378, LOC104114386, LOC104114391, LOC104114392, LOC104114393, LOC104114395, LOC104114398, LOC104114401, LOC104114403, LOC104114407, LOC104114409, LOC104114410, LOC104114412, LOC104114415, LOC104114416, LOC104114421, LOC104114426, LOC104114428, LOC104114431, LOC104114438, LOC104114442, LOC104114443, LOC104114445,
LOC104114447, LOC104114451, LOC104114454, LOC104114464, LOC104114468, LOC104114471, LOC104114472, LOC104114478, LOC104114484, LOC104114490, LOC104114492, LOC104114494, LOC104114497, LOC104114498, LOC104114499, LOC104114501, LOC104114505, LOC104114509, LOC104114514, LOC104114516, LOC104114517, LOC104114521, LOC104114524, LOC104114525, LOC104114530,
LOC104114534, LOC104114536, LOC104114538, LOC104114540, LOC104114544, LOC104114546, LOC104114555, LOC104114561, LOC104114562, LOC104114567, LOC104114572, LOC104114573, LOC104114574, LOC104114579, LOC104114580, LOC104114585, LOC104114586, LOC104114587, LOC104114588, LOC104114603, LOC104114604, LOC104114606, LOC104114613, LOC104114617, LOC104114621,
LOC104114624, LOC104114625, LOC104114626, LOC104114630, LOC104114631, LOC104114633, LOC104114639, LOC104114645, LOC104114647, LOC104114648, LOC104114649, LOC104114654, LOC104114661, LOC104114664, LOC104114668, LOC104114669, LOC104114670, LOC104114677, LOC104114683, LOC104114684, LOC104114685, LOC104114689, LOC104114694, LOC104114697, LOC104114698,
LOC104114700, LOC104114701, LOC104114709, LOC104114711, LOC104114712, LOC104114715, LOC104114716, LOC104114720, LOC104114725, LOC104114726, LOC104114727, LOC104114737, LOC104114740, LOC104114743, LOC104114744, LOC104114745, LOC104114755, LOC104114762, LOC104114763, LOC104114772, LOC104114775, LOC104114776, LOC104114777, LOC104114782, LOC104114785,
LOC104114788, LOC104114790, LOC104114794, LOC104114796, LOC104114798, LOC104114800, LOC104114802, LOC104114814, LOC104114815, LOC104114816, LOC104114818, LOC104114820, LOC104114822, LOC104114824, LOC104114827, LOC104114828, LOC104114830, LOC104114844, LOC104114845, LOC104114846, LOC104114852, LOC104114854, LOC104114855, LOC104114856, LOC104114858,
LOC104114868, LOC104114869, LOC104114872, LOC104114873, LOC104114874, LOC104114878, LOC104114883, LOC104114887, LOC104114888, LOC104114892, LOC104114894, LOC104114903, LOC104114908, LOC104114924, LOC104114925, LOC104114926, LOC104114932, LOC104114935, LOC104114937, LOC104114944, LOC104114946, LOC104114951, LOC104114953, LOC104114954, LOC104114955,
LOC104114960, LOC104114963, LOC104114964, LOC104114967, LOC104114972, LOC104114980, LOC104114983, LOC104114984, LOC104114990, LOC104114994, LOC104115005, LOC104115008, LOC104115011, LOC104115012, LOC104115022, LOC104115029, LOC104115036, LOC104115040, LOC104115045, LOC104115046, LOC104115047, LOC104115048, LOC104115050, LOC104115056, LOC104115057,
LOC104115059, LOC104115061, LOC104115063, LOC104115075, LOC104115076, LOC104115077, LOC104115092, LOC104115093, LOC104115095, LOC104115100, LOC104115102, LOC104115108, LOC104115111, LOC104115116, LOC104115117, LOC104115119, LOC104115120, LOC104115126, LOC104115128, LOC104115132, LOC104115134, LOC104115135, LOC104115136, LOC104115138, LOC104115142,
LOC104115143, LOC104115145, LOC104115150, LOC104115164, LOC104115166, LOC104115169, LOC104115172, LOC104115173, LOC104115175, LOC104115179, LOC104115180, LOC104115181, LOC104115185, LOC104115186, LOC104115189, LOC104115192, LOC104115196, LOC104115200, LOC104115206, LOC104115207, LOC104115209, LOC104115211, LOC104115213, LOC104115217, LOC104115218,
LOC104115219, LOC104115222, LOC104115225, LOC104115226, LOC104115227, LOC104115228, LOC104115235, LOC104115238, LOC104115241, LOC104115249, LOC104115253, LOC104115258, LOC104115261, LOC104115264, LOC104115267, LOC104115270, LOC104115272, LOC104115273, LOC104115274, LOC104115280, LOC104115283, LOC104115284, LOC104115296, LOC104115298, LOC104115299,
LOC104115307, LOC104115309, LOC104115311, LOC104115312, LOC104115313, LOC104115316, LOC104115324, LOC104115326, LOC104115327, LOC104115328, LOC104115329, LOC104115335, LOC104115338, LOC104115340, LOC104115341, LOC104115342, LOC104115343, LOC104115344, LOC104115345, LOC104115348, LOC104115349, LOC104115351, LOC104115354, LOC104115358, LOC104115364,
LOC104115368, LOC104115370, LOC104115372, LOC104115374, LOC104115375, LOC104115376, LOC104115377, LOC104115382, LOC104115394, LOC104115396, LOC104115402, LOC104115405, LOC104115406, LOC104115412, LOC104115413, LOC104115417, LOC104115421, LOC104115426, LOC104115427, LOC104115432, LOC104115433, LOC104115436, LOC104115437, LOC104115439, LOC104115446,
LOC104115447, LOC104115451, LOC104115452, LOC104115459, LOC104115462, LOC104115465, LOC104115472, LOC104115473, LOC104115476, LOC104115478, LOC104115479, LOC104115483, LOC104115488, LOC104115491, LOC104115494, LOC104115501, LOC104115506, LOC104115507, LOC104115510, LOC104115516, LOC104115517, LOC104115519, LOC104115527, LOC104115533, LOC104115540,
LOC104115541, LOC104115544, LOC104115545, LOC104115546, LOC104115558, LOC104115561, LOC104115569, LOC104115571, LOC104115575, LOC104115576, LOC104115583, LOC104115585, LOC104115588, LOC104115593, LOC104115595, LOC104115597, LOC104115615, LOC104115621, LOC104115624, LOC104115633, LOC104115635, LOC104115636, LOC104115644, LOC104115646, LOC104115649,
LOC104115650, LOC104115653, LOC104115658, LOC104115662, LOC104115671, LOC104115672, LOC104115673, LOC104115674, LOC104115689, LOC104115690, LOC104115691, LOC104115693, LOC104115698, LOC104115701, LOC104115707, LOC104115708, LOC104115717, LOC104115718, LOC104115719, LOC104115724, LOC104115728, LOC104115729, LOC104115737, LOC104115738, LOC104115741,
LOC104115743, LOC104115745, LOC104115757, LOC104115763, LOC104115770, LOC104115771, LOC104115773, LOC104115775, LOC104115777, LOC104115779, LOC104115786, LOC104115788, LOC104115789, LOC104115791, LOC104115795, LOC104115803, LOC104115805, LOC104115806, LOC104115809, LOC104115810, LOC104115813, LOC104115814, LOC104115815, LOC104115825, LOC104115826,
LOC104115837, LOC104115840, LOC104115841, LOC104115844, LOC104115847, LOC104115848, LOC104115852, LOC104115855, LOC104115858, LOC104115861, LOC104115865, LOC104115866, LOC104115867, LOC104115877, LOC104115878, LOC104115884, LOC104115886, LOC104115896, LOC104115902, LOC104115908, LOC104115923, LOC104115926, LOC104115928, LOC104115932, LOC104115941,
LOC104115949, LOC104115951, LOC104115953, LOC104115964, LOC104115965, LOC104115966, LOC104115967, LOC104115973, LOC104115980, LOC104115984, LOC104115985, LOC104115989, LOC104115990, LOC104115997, LOC104116002, LOC104116003, LOC104116018, LOC104116019, LOC104116022, LOC104116025, LOC104116028, LOC104116031, LOC104116036, LOC104116041, LOC104116050,
LOC104116054, LOC104116055, LOC104116058, LOC104116059, LOC104116060, LOC104116061, LOC104116063, LOC104116067, LOC104116069, LOC104116079, LOC104116084, LOC104116085, LOC104116091, LOC104116094, LOC104116101, LOC104116108, LOC104116114, LOC104116116, LOC104116120, LOC104116122, LOC104116123, LOC104116132, LOC104116137, LOC104116139, LOC104116141
